Phosphatidylethanolamine biosynthesis in Humidesulfovibrio mexicanus

Class: Phospholipid metabolism. Proteins placed by automatic annotation (unreviewed entries).

Sub-pathway: phosphatidylethanolamine from CDP-diacylglycerol
Step 2 of 2: phosphatidylserine decarboxylase (EC 4.1.1.65). Genes: psd (SAMN04488503_1311, A0A238Z845)
  a 1,2-diacyl-sn-glycero-3-phospho-L-serine + H(+) = a 1,2-diacyl-sn-glycero-3-phosphoethanolamine + CO2 [RHEA:20828]
